Organism: Tarenaya hassleriana
Source: MapMan bin assignment (PLAZA 5.0)

Genes assigned to this bin (1):
- THA.LOC104820521

MapMan bin: RNA processing > pre-mRNA splicing > spliceosome assembly and disassembly > RNA helicase activities > RNA helicase (Prp16)
Identifier: 16.2.7.1.6
Parent bin: RNA processing > pre-mRNA splicing > spliceosome assembly and disassembly > RNA helicase activities
